# Flagellar assembly - Pseudomonas phytophila
KEGG pathway ppao02040
Organism: Pseudomonas phytophila (Prokaryotes > Bacteria > other Gammaproteobacteria > Pseudomonas)
Derived from the reference map by orthology, which does not show that the pathway is active here.
Class: Cellular Processes > Cell motility

Genes
fliE (K3169_21125): flagellar hook-basal body complex protein FliE [K02408]
fliF (K3169_21120): flagellar M-ring protein FliF [K02409]
fliG (K3169_21115): flagellar motor switch protein FliG [K02410]
fliH (K3169_21110): flagellar assembly protein FliH [K02411]
fliI (K3169_21105): flagellar protein export ATPase FliI [K02412; EC 7.4.2.8]
fliJ (K3169_21100): flagella biosynthesis chaperone FliJ [K02413]
K3169_21080: flagellar hook-length control protein FliK [K02414]
fliL (K3169_21075): flagellar basal body-associated protein FliL [K02415]
fliL (K3169_28275): flagellar basal body-associated protein FliL [K02415]
fliM (K3169_21070): flagellar motor switch protein FliM [K02416]
fliN (K3169_21065): flagellar motor switch protein FliN [K02417]
fliO (K3169_21060): flagellar biosynthetic protein FliO [K02418]
fliP (K3169_21055): flagellar type III secretion system pore protein FliP [K02419]
K3169_21050: flagellar biosynthetic protein FliQ [K02420]
fliR (K3169_21045): flagellar type III secretion system protein FliR [K02421]
flhA (K3169_21030): flagellar biosynthesis protein FlhA [K02400]
flhB (K3169_21040): flagellar biosynthesis protein FlhB [K02401]
flgA (K3169_21300): flagellar basal body P-ring formation protein FlgA [K02386]
flgB (K3169_21285): flagellar basal body rod protein FlgB [K02387]
flgB (K3169_29180): flagellar basal body rod protein FlgB [K02387]
flgC (K3169_21280): flagellar basal body rod protein FlgC [K02388]
flgD (K3169_21275): flagellar hook assembly protein FlgD [K02389]
K3169_21265: flagellar hook-basal body complex protein [K02390]
flgE (K3169_21270): flagellar hook protein FlgE [K02390]
K3169_21255: flagellar basal body rod protein FlgF [K02391]
flgG (K3169_21250): flagellar basal-body rod protein FlgG [K02392]
flgH (K3169_21245): flagellar basal body L-ring protein FlgH [K02393]
K3169_21240: flagellar basal body P-ring protein FlgI [K02394]
flgJ (K3169_21235): flagellar assembly peptidoglycan hydrolase FlgJ [K02395]
flgK (K3169_21230): flagellar hook-associated protein FlgK [K02396]
K3169_21225: flagellar hook-associated protein 3 [K02397]
K3169_23325: OmpA family protein [K21218]
K3169_21165: flagellin FliC [K02406]
fliD (K3169_21155): flagellar filament capping protein FliD [K02407]
fliS (K3169_21150): flagellar export chaperone FliS [K02422]
K3169_21145: flagellar protein FliT [K02423]
motA (K3169_03600): flagellar motor stator protein MotA [K02556]
K3169_20990: flagellar motor protein [K02556]
motB (K3169_03605): flagellar motor protein MotB [K02557]
motD (K3169_20985): flagellar motor protein MotD [K02557]
flgM (K3169_21305): flagellar biosynthesis anti-sigma factor FlgM [K02398]
K3169_21310: flagellar protein FlgN [K02399]
tcyJ (K3169_01420): cystine ABC transporter substrate-binding protein [K02424]
rpoD (K3169_27565): RNA polymerase sigma factor RpoD [K03086]
fleQ (K3169_21140): transcriptional regulator FleQ [K10941]
K3169_05395: RNA polymerase factor sigma-54 [K03092]
K3169_21130: sigma-54 dependent transcriptional regulator [K10943]
fliA (K3169_21015): RNA polymerase sigma factor FliA [K02405]

Related pathways
Bacterial chemotaxis; Bacterial secretion system
